Organism: Homo sapiens
Evidence: text mining, prediction, high-throughput screens or automatic expansion of pathway diagrams; not curated as such by hand

Text-mined or predicted regulation:
Transcription factors without a cited paper, each regulates transcription of [this gene product]: CTCF, HNF4A [PAZAR, DoRothEA confidence D]; REST [ReMap, DoRothEA confidence D]; SUZ12 [ENCODE-proximal]

Intercellular roles and location: ecm, intracellular

Target: VWA5B2
Identifier: Q8N398
Protein name: von Willebrand factor A domain-containing protein 5B2